EMBL GEMs Chryseobacterium piscicola DSM 21068: Nucleotide Salvage Pathway
Organism: Chryseobacterium piscicola DSM 21068
90 reactions and 36 genes.
The model file names no subsystems; reactions are grouped by the subsystem or pathway that their identifiers have in BiGG, VMH, KEGG or MetaCyc, so a group may be only a fragment of its pathway.

reaction | equation | compartment | EC | gene rule | PMID
ADK1: Adenylate kinase | AMP + ATP ⇌ 2 ADP | cytosol | 2.7.4.3 | WP_076452284.1 | -
ADK3: Adentylate kinase (GTP) | AMP + GTP ⇌ ADP + GDP | cytosol | 2.7.4.4 | WP_076451698.1 or WP_076452284.1 | -
AP4AS: Ap4A synthetase | 2 ATP + H+ → P1,P4-Bis(5'-adenosyl) tetraphosphate + Diphosphate | cytosol | 2.7.7 | WP_076450527.1 | -
AP4AH: Ap4A hydrolase | P1,P4-Bis(5'-adenosyl) tetraphosphate + H2O → 2 ADP + 2 H+ | cytosol | 3.6.1.41 | - | -
ATPHs: ATP amine hydrolysis (spontaneous) | ATP + H+ + H2O → ITP + Ammonium | cytosol | 3.5.4.18 | none (spontaneous) | -
ADK4: Adentylate kinase (ITP) | AMP + ITP ⇌ ADP + IDP | cytosol | - | WP_076452284.1 | -
NTP10: Nucleoside-triphosphatase (ITP) | H2O + ITP → H+ + IDP + Phosphate | cytosol | 3.6.1.5 | WP_076450905.1 | -
NTPP9: Nucleoside triphosphate pyrophosphorylase (itp) | H2O + ITP → H+ + IMP + Diphosphate | cytosol | 3.6.1.8 | WP_076452478.1 or WP_076452799.1 | -
NTD11: 5'-nucleotidase (IMP) | H2O + IMP → Inosine + Phosphate | cytosol | 3.1.3.5 | WP_076448901.1 | -
PUNP5: Purine-nucleoside phosphorylase (Inosine) | Inosine + Phosphate ⇌ Hypoxanthine + Alpha-D-Ribose 1-phosphate | cytosol | 2.4.2.15 | WP_076451146.1 or WP_076451731.1 | -
HXAND: Hypoxanthine dehydrogenase | H2O + Hypoxanthine + NAD+ → H+ + NADH + Xanthine | cytosol | 1.17.1.4 | WP_076451884.1 | -
PUNP7: Purine-nucleoside phosphorylase (Xanthosine) | Phosphate + Xanthosine ⇌ Alpha-D-Ribose 1-phosphate + Xanthine | cytosol | 2.4.2.1 | WP_076451146.1 or WP_076451731.1 | -
PUNP1: Purine-nucleoside phosphorylase (Adenosine) | Adenosine + Phosphate ⇌ Adenine + Alpha-D-Ribose 1-phosphate | cytosol | 2.4.2.1 | WP_076451146.1 or WP_076451731.1 | -
ADD: Adenine deaminase | Adenine + H+ + H2O → Hypoxanthine + Ammonium | cytosol | 3.5.4.2 | WP_076450327.1 | -
HXPRT: Hypoxanthine phosphoribosyltransferase (Hypoxanthine) | Hypoxanthine + 5-Phospho-alpha-D-ribose 1-diphosphate → IMP + Diphosphate | cytosol | 2.4.2.8 | WP_076452285.1 | -
PUNP6: Purine-nucleoside phosphorylase (Deoxyinosine) | Deoxyinosine + Phosphate ⇌ 2-Deoxy-D-ribose 1-phosphate + Hypoxanthine | cytosol | 2.4.2.4 | WP_076451146.1 or WP_076451731.1 | -
DURIPP: Deoxyuridine phosphorylase | Deoxyuridine + Phosphate ⇌ 2-Deoxy-D-ribose 1-phosphate + Uracil | cytosol | 2.4.2.4 | WP_076451731.1 | -
PUNP2: Purine-nucleoside phosphorylase (Deoxyadenosine) | Deoxyadenosine + Phosphate ⇌ 2-Deoxy-D-ribose 1-phosphate + Adenine | cytosol | 2.4.2.1 | WP_076451146.1 or WP_076451731.1 | -
PUNP4: Purine-nucleoside phosphorylase (Deoxyguanosine) | Deoxyguanosine + Phosphate ⇌ 2-Deoxy-D-ribose 1-phosphate + Guanine | cytosol | 2.4.2.4 | WP_076451146.1 or WP_076451731.1 | -
GUAPRT: Guanine phosphoribosyltransferase | Guanine + 5-Phospho-alpha-D-ribose 1-diphosphate → GMP + Diphosphate | cytosol | 2.4.2.8 | WP_076452285.1 | -
GK1: Guanylate kinase (GMP:ATP) | ATP + GMP ⇌ ADP + GDP | cytosol | 2.7.4.8 | WP_076451698.1 | -
NTD9: 5'-nucleotidase (GMP) | GMP + H2O → Guanosine + Phosphate | cytosol | 3.1.3.5 | WP_076448901.1 or WP_076451750.1 | -
PUNP3: Purine-nucleoside phosphorylase (Guanosine) | Guanosine + Phosphate ⇌ Guanine + Alpha-D-Ribose 1-phosphate | cytosol | 2.4.2.15 | WP_076451146.1 or WP_076451731.1 | -
ADPT: Adenine phosphoribosyltransferase | Adenine + 5-Phospho-alpha-D-ribose 1-diphosphate → AMP + Diphosphate | cytosol | 2.4.2.8 | WP_076452285.1 | -
UPPRT: Uracil phosphoribosyltransferase | 5-Phospho-alpha-D-ribose 1-diphosphate + Uracil → Diphosphate + UMP | cytosol | 2.4.2.9 | WP_076451556.1 | -
NTD2: 5'-nucleotidase (UMP) | H2O + UMP → Phosphate + Uridine | cytosol | 3.1.3.5 | WP_076448901.1 or WP_076451750.1 or WP_076452678.1 | -
URIK1: Uridine kinase  ATPUridine | ATP + Uridine → ADP + H+ + UMP | cytosol | 2.7.1.48 | WP_076452639.1 | -
UMPK: UMP kinase | ATP + UMP ⇌ ADP + UDP | cytosol | 2.7.4.4 | WP_076451179.1 or WP_076451406.1 | -
URIK2: Uridine kinase (GTP:Uridine) | GTP + Uridine → GDP + H+ + UMP | cytosol | 2.7.1.48 | WP_076450987.1 or WP_076452639.1 | -
XAND: Xanthine dehydrogenase | H2O + NAD+ + Xanthine → H+ + NADH + Urate | cytosol | 1.17.1.4 | WP_076451884.1 | -
XPPT: Xanthine phosphoribosyltransferase | 5-Phospho-alpha-D-ribose 1-diphosphate + Xanthine → Diphosphate + Xanthosine 5'-phosphate | cytosol | 2.4.2.8 | WP_076452285.1 | -
NTD10: 5'-nucleotidase (XMP) | H2O + Xanthosine 5'-phosphate → Phosphate + Xanthosine | cytosol | 3.1.3.5 | WP_076448901.1 or WP_076451750.1 | -
CMPN: CMP nucleosidase | CMP + H2O → Cytosine + Alpha-D-Ribose 5-phosphate | cytosol | 3.2.2.10 | - | -
CSND: Cytosine deaminase | Cytosine + H+ + H2O → Ammonium + Uracil | cytosol | 3.5.4.1 | WP_076448660.1 | -
CYTK1: Cytidylate kinase (CMP) | ATP + CMP ⇌ ADP + CDP | cytosol | 2.7.4.25 | WP_076451179.1 | -
NDPK3: Nucleoside-diphosphate kinase (ATP:CDP) | ATP + CDP ⇌ ADP + CTP | cytosol | 2.7.4.6 | WP_084566610.1 | -
NTP5: Nucleoside-triphosphatase (CTP) | CTP + H2O → CDP + H+ + Phosphate | cytosol | 3.6.1.5 | WP_076450905.1 | -
PYK4: Pyruvate kinase(4) | CDP + H+ + Phosphoenolpyruvate → CTP + Pyruvate | cytosol | 2.7.1.40 | WP_076452085.1 | -
NTPP4: Nucleoside triphosphate pyrophosphorylase (ctp) | CTP + H2O → CMP + H+ + Diphosphate | cytosol | 3.6.1.8 | WP_076452799.1 | -
RNTR3: Ribonucleoside triphosphate reductase  CTP | CTP + Reduced thioredoxin → DCTP + H2O + Oxidized thioredoxin | cytosol | 1.17.4.2 | WP_076450920.1 | -
NDPK7: Nucleoside-diphosphate kinase (ATP:dCDP) | ATP + DCDP ⇌ ADP + DCTP | cytosol | 2.7.4.6 | WP_084566610.1 | -
NTPP3: Nucleoside triphosphate pyrophosphorylase (dctp) | DCTP + H2O → DCMP + H+ + Diphosphate | cytosol | 3.6.1.65 | WP_076452799.1 | -
CYTK2: Cytidylate kinase (dCMP) | ATP + DCMP ⇌ ADP + DCDP | cytosol | 2.7.4.25 | WP_076451179.1 | -
NTD3: 5'-nucleotidase (dCMP) | DCMP + H2O → Deoxycytidine + Phosphate | cytosol | 3.1.3.89 | WP_076448901.1 or WP_076451750.1 | -
DCYTD: Deoxycytidine deaminase | Deoxycytidine + H+ + H2O → Deoxyuridine + Ammonium | cytosol | 3.5.4.5 | WP_076450815.1 | -
DURIK1: Deoxyuridine kinase (ATP:Deoxyuridine) | ATP + Deoxyuridine → ADP + DUMP + H+ | cytosol | 2.7.1.21 | WP_076448891.1 | -
NTD1: 5'-nucleotidase (dUMP) | DUMP + H2O → Deoxyuridine + Phosphate | cytosol | 3.1.3.89 | WP_076448901.1 or WP_076451750.1 or WP_076452678.1 | -
TMDS: Thymidylate synthase | DUMP + 5,10-Methylenetetrahydrofolate → 7,8-Dihydrofolate + DTMP | cytosol | 2.1.1.45 | WP_076450296.1 or WP_076452353.1 | -
DTMPK: DTMP kinase | ATP + DTMP ⇌ ADP + DTDP | cytosol | 2.7.4.9 | - | -
NDPK4: Nucleoside-diphosphate kinase (ATP:dTDP) | ATP + DTDP ⇌ ADP + DTTP | cytosol | 2.7.4.6 | WP_084566610.1 | -
NTPP7: Nucleoside triphosphate pyrophosphorylase (dttp) | DTTP + H2O → DTMP + H+ + Diphosphate | cytosol | 3.6.1.19 | WP_076452799.1 | -
NTD5: 5'-nucleotidase (dTMP) | DTMP + H2O → Phosphate + Thymidine | cytosol | 3.1.3.89 | WP_076448901.1 or WP_076451750.1 or WP_076452678.1 | -
TMDK1: Thymidine kinase (ATP:thymidine) | ATP + Thymidine → ADP + DTMP + H+ | cytosol | 2.7.1.21 | WP_076448891.1 | -
URIDK2r: Uridylate kinase (dUMP) | ATP + DUMP ⇌ ADP + DUDP | cytosol | 2.7.4.9 | WP_076451179.1 | -
NDPK6: Nucleoside-diphosphate kinase (ATP:dUDP) | ATP + DUDP ⇌ ADP + DUTP | cytosol | 2.7.4.6 | WP_084566610.1 | -
DUTPDP: DUTP diphosphatase | DUTP + H2O → DUMP + H+ + Diphosphate | cytosol | 3.6.1.23 | WP_076452799.1 | -
RNDR3: Ribonucleoside-diphosphate reductase (CDP) | CDP + Reduced thioredoxin → DCDP + H2O + Oxidized thioredoxin | cytosol | 1.17.4.1 | WP_076452433.1 or WP_076452533.1 | -
GTPH1: GTP diphosphohydrolase | GTP + 2 H2O → GMP + 2 H+ + 2 Phosphate | cytosol | 3.6.1.5 | WP_076451233.1 | -
GTPHs: GTP amine hydrolysis (spontaneous) | GTP + H+ + H2O → Ammonium + XTP | cytosol | - | none (spontaneous) | -
NTPP11: Nucleoside triphosphate pyrophosphorylase (xtp) | H2O + XTP → H+ + Diphosphate + Xanthosine 5'-phosphate | cytosol | 3.6.1.66 | WP_076452478.1 | -
NDPK1: Nucleoside-diphosphate kinase (ATP:GDP) | ATP + GDP ⇌ ADP + GTP | cytosol | 2.7.4.6 | WP_084566610.1 | -
NDPK2: Nucleoside-diphosphate kinase (ATP:UDP) | ATP + UDP ⇌ ADP + UTP | cytosol | 2.7.4.6 | WP_084566610.1 | -
NTPP8: Nucleoside triphosphate pyrophosphorylase (utp) | H2O + UTP → H+ + Diphosphate + UMP | cytosol | 3.6.1.8 | WP_076452799.1 | -
RNTR4: Ribonucleoside triphosphate reductase  UTP | Reduced thioredoxin + UTP → DUTP + H2O + Oxidized thioredoxin | cytosol | 1.17.4.2 | WP_076450920.1 | -
NNATr: Nicotinate-nucleotide adenylyltransferase | ATP + H+ + Nicotinate D-ribonucleotide ⇌ Deamino-NAD+ + Diphosphate | cytosol | 2.7.7.18 | WP_076449624.1 | -
NTD4: 5'-nucleotidase (CMP) | CMP + H2O → Cytidine + Phosphate | cytosol | 3.1.3.91 | WP_076448901.1 or WP_076451750.1 | -
CYTD: Cytidine deaminase | Cytidine + H+ + H2O → Ammonium + Uridine | cytosol | 3.5.4.5 | WP_076450815.1 | -
CYTDK1: ATP:cytidine 5'-phosphotransferase | ATP + Cytidine → ADP + CMP + H+ | cytosol | 2.7.1.48 | WP_076452639.1 | -
CYTDK2: Cytidine kinase (GTP) | Cytidine + GTP → CMP + GDP + H+ | cytosol | 2.7.1.48 | WP_076450987.1 or WP_076452639.1 | -
NTD7: 5'-nucleotidase (AMP) | AMP + H2O → Adenosine + Phosphate | cytosol | 3.1.3.5 | WP_076448901.1 or WP_076451750.1 | -
ADNK1: Adenosine kinase | Adenosine + ATP → ADP + AMP + H+ | cytosol | 2.7.1.74 | WP_076450490.1 or WP_076452284.1 or WP_076452368.1 | -
NTP3: Nucleoside-triphosphatase (GTP) | GTP + H2O → GDP + H+ + Phosphate | cytosol | 3.6.5.6 | WP_076450905.1 | -
NTPP2: Nucleoside triphosphate pyrophosphorylase (gtp) | GTP + H2O → GMP + H+ + Diphosphate | cytosol | 3.6.1.8 | WP_076451645.1 or WP_076452799.1 | -
NTPP6: Nucleoside triphosphate pyrophosphorylase (atp) | ATP + H2O → AMP + H+ + Diphosphate | cytosol | 3.6.1.8 | WP_076452799.1 | -
PYK2: Pyruvate kinase(2) | H+ + Phosphoenolpyruvate + UDP → Pyruvate + UTP | cytosol | 2.7.1.40 | WP_076452085.1 | -
PYK3: Pyruvate kinase(3) | GDP + H+ + Phosphoenolpyruvate → GTP + Pyruvate | cytosol | 2.7.1.40 | WP_076452085.1 | -
RNDR1: Ribonucleoside-diphosphate reductase (ADP) | ADP + Reduced thioredoxin → DADP + H2O + Oxidized thioredoxin | cytosol | 1.17.4.1 | WP_076452433.1 or WP_076452533.1 | -
DADK: Deoxyadenylate kinase | ATP + DAMP ⇌ ADP + DADP | cytosol | 2.7.4.3 | WP_076450288.1 or WP_076452284.1 | -
NDPK8: Nucleoside-diphosphate kinase (ATP:dADP) | ATP + DADP ⇌ ADP + DATP | cytosol | 2.7.4.6 | WP_084566610.1 | -
NTPP5: Nucleoside triphosphate pyrophosphorylase (datp) | DATP + H2O → DAMP + H+ + Diphosphate | cytosol | 3.6.1.19 | WP_076452799.1 | -
NTD6: 5'-nucleotidase (dAMP) | DAMP + H2O → Deoxyadenosine + Phosphate | cytosol | 3.1.3.89 | WP_076448901.1 or WP_076451750.1 | -
RNDR2: Ribonucleoside-diphosphate reductase (GDP) | GDP + Reduced thioredoxin → DGDP + H2O + Oxidized thioredoxin | cytosol | 1.17.4.1 | WP_076452433.1 or WP_076452533.1 | -
DGK1: Deoxyguanylate kinase (dGMP:ATP) | ATP + DGMP ⇌ ADP + DGDP | cytosol | 2.7.4.8 | WP_076451698.1 | -
NDPK5: Nucleoside-diphosphate kinase (ATP:dGDP) | ATP + DGDP ⇌ ADP + DGTP | cytosol | 2.7.4.6 | WP_084566610.1 | -
NTPP1: Nucleoside triphosphate pyrophosphorylase (dgtp) | DGTP + H2O → DGMP + H+ + Diphosphate | cytosol | 3.6.1.19 | WP_076451645.1 or WP_076452799.1 | -
NTD8: 5'-nucleotidase (dGMP) | DGMP + H2O → Deoxyguanosine + Phosphate | cytosol | 3.1.3.89 | WP_076448901.1 or WP_076451750.1 | -
NTPTP1: Nucleoside triphosphate tripolyhydrolase | DGTP + H2O → Deoxyguanosine + Inorganic triphosphate | cytosol | 3.1.5.1 | WP_076452066.1 | -
RNDR4: Ribonucleoside-diphosphate reductase (UDP) | Reduced thioredoxin + UDP → DUDP + H2O + Oxidized thioredoxin | cytosol | 1.17.4.1 | WP_076452433.1 or WP_076452533.1 | -
RNTR1: Ribonucleoside triphosphate reductase  ATP | ATP + Reduced thioredoxin → DATP + H2O + Oxidized thioredoxin | cytosol | 1.17.4.2 | WP_076450920.1 | -
RNTR2: Ribonucleoside triphosphate reductase  GTP | GTP + Reduced thioredoxin → DGTP + H2O + Oxidized thioredoxin | cytosol | 1.17.4.2 | WP_076450920.1 | -